Organism: Musa balbisiana. Proteins placed by automatic annotation (unreviewed entries).

Sub-pathway: isopentenyl diphosphate from 1-deoxy-D-xylulose 5-phosphate
Step 1 of 6: 1-deoxy-D-xylulose-5-phosphate reductoisomerase (EC 1.1.1.267). Genes: C4D60_Mb02t23560 (A0A4S8ICV3), C4D60_Mb03t21690 (A0A4S8JBY2)
  2-C-methyl-D-erythritol 4-phosphate + NADP(+) = 1-deoxy-D-xylulose 5-phosphate + NADPH + H(+) [RHEA:13717]
Step 4 of 6: 2-C-methyl-D-erythritol 2,4-cyclodiphosphate synthase (EC 4.6.1.12). Genes: C4D60_Mb05t14510 (A0A4S8JW40), C4D60_Mb04t34390 (A0A4S8KGQ1)
  4-CDP-2-C-methyl-D-erythritol 2-phosphate = 2-C-methyl-D-erythritol 2,4-cyclic diphosphate + CMP [RHEA:23864]

Pathway: isopentenyl diphosphate biosynthesis via DXP pathway (isoprenoid biosynthesis) in Musa balbisiana.
